Carbon fixation pathways in prokaryotes - Peptoclostridium acidaminophilum
KEGG pathway eac00720
Organism: Peptoclostridium acidaminophilum (Prokaryotes > Bacteria > Clostridia > Peptoclostridium)
The steps and any description are KEGG's general ones. This genome's genes are matched to them by orthology.
Class: Metabolism > Energy metabolism

Phosphate acetyltransferase-acetate kinase pathway, acetyl-CoA => acetate (module M00579, complete in this genome)
1) Acetyl-CoA <=> Acetyl phosphate. Acetyl-CoA + Orthophosphate <=> CoA + Acetyl phosphate (R00230, EC 2.3.1.8). Catalysed by phosphate acetyltransferase: pta (EAL2_c10050).
2) Acetyl phosphate <=> Acetate. ATP + Acetate <=> ADP + Acetyl phosphate (R00315, EC 2.7.2.1). Catalysed by acetate kinase: ackA (EAL2_c11850).

Reductive citrate cycle (Arnon-Buchanan cycle) (module M00173, partly present)
1) Acetyl-CoA => Pyruvate. 2 Reduced ferredoxin + Acetyl-CoA + CO2 + 2 H+ <=> 2 Oxidized ferredoxin + Pyruvate + CoA (R01196, EC 1.2.7.1, 1.2.7.11). Catalysed by pyruvate ferredoxin oxidoreductase alpha subunit: porA (EAL2_808p03840); pyruvate ferredoxin oxidoreductase beta subunit: porB (EAL2_808p03850); pyruvate ferredoxin oxidoreductase delta subunit: EAL2_808p03830; pyruvate ferredoxin oxidoreductase gamma subunit: porC (EAL2_808p03820); 2-oxoglutarate/2-oxoacid ferredoxin oxidoreductase subunit alpha: vorB (EAL2_c18390), korA (EAL2_808p04510), vorB (EAL2_808p05020); 2-oxoglutarate/2-oxoacid ferredoxin oxidoreductase subunit beta: vorA2 (EAL2_c18380), korB (EAL2_808p04530), EAL2_808p04560, vorA2 (EAL2_808p05010); pyruvate-ferredoxin/flavodoxin oxidoreductase: nifJ (EAL2_c01020). Alternatively: Pyruvate + CoA + Oxidized flavodoxin <=> Acetyl-CoA + CO2 + Reduced flavodoxin (R10866, EC 1.2.8.1). Catalysed by pyruvate-ferredoxin/flavodoxin oxidoreductase: nifJ.
2) Pyruvate => Phosphoenolpyruvate. ATP + Pyruvate + H2O <=> AMP + Phosphoenolpyruvate + Orthophosphate (R00199, EC 2.7.9.2). Catalysed by pyruvate, water dikinase: ppsA (EAL2_c09920). Alternatively: ATP + Pyruvate + Orthophosphate <=> AMP + Phosphoenolpyruvate + Diphosphate (R00206, EC 2.7.9.1). Catalysed by pyruvate, orthophosphate dikinase: ppdK (EAL2_c21040).
3) Phosphoenolpyruvate => Oxaloacetate. Reaction R00345. No gene is listed for this step.
  Alternative to steps 2-3: Pyruvate => Oxaloacetate. ATP + Pyruvate + HCO3- <=> ADP + Orthophosphate + Oxaloacetate (R00344, EC 6.4.1.1). Catalysed by pyruvate carboxylase: pyc (EAL2_c12470).
4) Oxaloacetate => (S)-Malate. Reaction R00342. No gene is listed for this step.
5) (S)-Malate <=> Fumarate. (S)-Malate <=> Fumarate + H2O (R01082, EC 4.2.1.2). Catalysed by fumarate hydratase subunit alpha: EAL2_c18660; fumarate hydratase subunit beta: fumA (EAL2_c18630).
6) Fumarate <=> Succinate. Reaction R02164 or R00402. No gene is listed for this step.
7) Succinate => Succinyl-CoA. Reaction R00405. No gene is listed for this step.
8) Succinyl-CoA => 2-Oxoglutarate. 2 Reduced ferredoxin + Succinyl-CoA + CO2 + 2 H+ <=> 2 Oxidized ferredoxin + 2-Oxoglutarate + CoA (R01197, EC 1.2.7.11, 1.2.7.3). Catalysed by 2-oxoglutarate/2-oxoacid ferredoxin oxidoreductase subunit alpha: vorB, korA; 2-oxoglutarate/2-oxoacid ferredoxin oxidoreductase subunit beta: vorA2, korB, EAL2_808p04560; 2-oxoglutarate ferredoxin oxidoreductase subunit delta: EAL2_c18400, EAL2_808p05030; 2-oxoglutarate ferredoxin oxidoreductase subunit gamma: vorA1 (EAL2_c18370), vorA1 (EAL2_808p05000).
9) 2-Oxoglutarate => Isocitrate. Isocitrate + NADP+ <=> 2-Oxoglutarate + CO2 + NADPH + H+ (R00267, EC 1.1.1.42). Catalysed by isocitrate dehydrogenase: icd (EAL2_c15640).
10) Isocitrate => cis-Aconitate. Reaction R01900. No gene is listed for this step.
11) cis-Aconitate => Citrate. Reaction R01325. No gene is listed for this step.
12) Citrate => (3S)-Citryl-CoA. Reaction R01322. No gene is listed for this step.
13) (3S)-Citryl-CoA => Oxaloacetate + Acetyl-CoA. Reaction R00354. No gene is listed for this step.

Further reactions
  Acetyl-CoA => Malonyl-CoA. ATP + Acetyl-CoA + HCO3- <=> ADP + Orthophosphate + Malonyl-CoA (R00742, EC 6.4.1.2). Catalysed by acetyl-CoA carboxylase, biotin carboxylase subunit: accC (EAL2_c20880); acetyl-CoA carboxylase carboxyl transferase subunit alpha: accA (EAL2_c20860); acetyl-CoA carboxylase carboxyl transferase subunit beta: accD (EAL2_c20870); acetyl-CoA carboxylase biotin carboxyl carrier protein: EAL2_c20890.
  Formate + Tetrahydrofolate => 10-Formyltetrahydrofolate. Tetrahydrofolate + Formate + ATP <=> ADP + Orthophosphate + 10-Formyltetrahydrofolate (R00943, EC 6.3.4.3). Catalysed by formate--tetrahydrofolate ligase: fhs (EAL2_c17170).
  10-Formyltetrahydrofolate => 5,10-Methenyltetrahydrofolate. 5,10-Methenyltetrahydrofolate + H2O <=> 10-Formyltetrahydrofolate + H+ (R01655, EC 3.5.4.9). Catalysed by methylenetetrahydrofolate dehydrogenase (NADP+) / methenyltetrahydrofolate cyclohydrolase: folD (EAL2_c17240); methenyltetrahydrofolate cyclohydrolase: fchA (EAL2_808p06010), fchA (EAL2_c17250).
  5,10-Methenyltetrahydrofolate => 5,10-Methylenetetrahydrofolate. 5,10-Methylenetetrahydrofolate + NADP+ <=> 5,10-Methenyltetrahydrofolate + NADPH (R01220, EC 1.5.1.5). Catalysed by methylenetetrahydrofolate dehydrogenase (NADP+) / methenyltetrahydrofolate cyclohydrolase: folD.
  5,10-Methylenetetrahydrofolate => 5-Methyltetrahydrofolate. 5-Methyltetrahydrofolate + NAD+ <=> 5,10-Methylenetetrahydrofolate + NADH + H+ (R07168, EC 1.5.1.54). Catalysed by methylenetetrahydrofolate reductase (NADH): metF (EAL2_808p00490).

Modules complete in this genome
  Phosphate acetyltransferase-acetate kinase pathway, acetyl-CoA => acetate (M00579)
